Organism: Solanum lycopersicum
Source: MapMan bin assignment (MapMan store resource 539)

Genes assigned to this bin (3):
- ABI3 (ABI3 protein)
- Solyc02g094460
- Solyc06g083600

MapMan bin: RNA biosynthesis > transcriptional regulation > B3  transcription factor superfamily > transcription factor (LAV-ABI3)
Identifier: 15.5.5.5
Parent bin: RNA biosynthesis > transcriptional regulation > B3  transcription factor superfamily
